Organism: Arabidopsis thaliana
Source: MapMan bin assignment (MapMan store resource 532)

Genes assigned to this bin (3):
- AT1G04300 (TRAF-like superfamily protein)
- AT5G43560 (TRAF-like superfamily protein)
- AT5G52330 (TRAF-like superfamily protein)

MapMan bin: Protein homeostasis > autophagy > nucleation complexes > auxiliary ATG6-stability component TRAF1
Identifier: 19.3.2.3
Parent bin: Protein homeostasis > autophagy > nucleation complexes
